MapMan bin: Multi-process regulation > phosphatidylinositol and inositol phosphate system > degradation > SAC phosphoinositide phosphatase activities > SAC-group-I phosphoinositide 3,5-phosphatase
Species: Trochodendron aralioides
Database: MapMan bin assignment (PLAZA 5.0)
Identifier: 27.5.2.7.1
Parent bin: Multi-process regulation > phosphatidylinositol and inositol phosphate system > degradation > SAC phosphoinositide phosphatase activities

Genes assigned to this bin (3):
- TAR383G0664
- TAR381G0676
- TAR624G0625
